MapMan bin: Solute transport > carrier-mediated transport > ZIP family > metal cation transporter (ZIP13)
Species: Lotus japonicus
Database: MapMan bin assignment (PLAZA 5.0)
Identifier: 24.2.11.2
Parent bin: Solute transport > carrier-mediated transport > ZIP family

Genes assigned to this bin (1):
- Lj1g0013582
